KDO(2)-lipid A biosynthesis in Gallaecimonas pentaromativorans

Class: Glycolipid biosynthesis. Proteins placed by automatic annotation (unreviewed entries).

Sub-pathway: KDO(2)-lipid A from CMP-3-deoxy-D-manno-octulosonate and lipid IV(A)
Step 3 of 4: Kdo2-lipid IVA acyltransferase (EC 2.3.1.241). Genes: lpxL (EDC28_103340, A0A3N1PW21)
  an alpha-Kdo-(2->4)-alpha-Kdo-(2->6)-lipid IVA + a fatty acyl-[ACP] = an alpha-Kdo-(2->4)-alpha-Kdo-(2->6)-(acyl)-lipid IVA + holo-[ACP] [RHEA:69396]

Not placed at a step:
Other members. Genes: acpP (EDC28_104213, A0A3N1P879)
